# Bacterial chemotaxis - Nitratireductor kimnyeongensis
KEGG pathway nki02030
Organism: Nitratireductor kimnyeongensis (Prokaryotes > Bacteria > Alphaproteobacteria > Nitratireductor)
Derived from the reference map by orthology, which does not show that the pathway is active here.
Only part of this genome's gene assignments is listed here.
Class: Cellular Processes > Cell motility

Interactions and regulation (reference wiring, genes placed by orthology):
Key: -> activation, -| inhibition, => induced expression, =| repressed expression, --- binding, -+- dissociation, ..> indirect effect, -/- lost interaction, ... state change.
the complex of fliN + fliG ..> motA
D-Ribose -> KW403_04695 [rbsB]
Dipeptide -> KW403_09015 [dppA]

Genes:
fliG (KW403_03480): flagellar motor switch protein FliG [K02410]
fliN (KW403_03485): flagellar motor switch protein FliN [K02417]
motA (KW403_03495): chemotaxis protein MotA [K02556]
KW403_04695: substrate-binding domain-containing protein [K10439]
KW403_09015: ABC transporter substrate-binding protein [K12368]
